# Nicotinate and nicotinamide metabolism - Chlorocebus sabaeus (green monkey)
KEGG pathway csab00760
Organism: Chlorocebus sabaeus (green monkey) (Eukaryotes > Animals > Mammals > Primates)
The steps and any description are KEGG's general ones. This genome's genes are matched to them by orthology.
Class: Metabolism > Metabolism of cofactors and vitamins

NAD biosynthesis, aspartate => quinolinate => NAD (module M00115, partly present):
Step 1: L-Aspartate => Iminoaspartate. L-Aspartate + NAD+ <=> Iminoaspartate + NADH + H+ (R07410, EC 1.4.1.21). Catalysed by aspartate dehydrogenase: ASPDH (103235088). Alternatively: L-Aspartate + NADP+ <=> Iminoaspartate + NADPH + H+ (R07407, EC 1.4.1.21). Catalysed by aspartate dehydrogenase: ASPDH.
Step 2: Iminoaspartate => Quinolinate. Reaction R04292. No gene is listed for this step.
Step 3: Quinolinate => Nicotinate D-ribonucleotide. Nicotinate D-ribonucleotide + Diphosphate + CO2 <=> Quinolinate + 5-Phospho-alpha-D-ribose 1-diphosphate (R03348, EC 2.4.2.19). Catalysed by nicotinate-nucleotide pyrophosphorylase (carboxylating): QPRT (103230847).
Step 4: Nicotinate D-ribonucleotide <=> Deamino-NAD+. ATP + Nicotinate D-ribonucleotide <=> Diphosphate + Deamino-NAD+ (R03005, EC 2.7.7.1, 2.7.7.18). Catalysed by nicotinamide mononucleotide adenylyltransferase: NMNAT1 (103225985), NMNAT3 (103241582), NMNAT2 (103230457).
Step 5: Deamino-NAD+ => NAD+. ATP + Deamino-NAD+ + L-Glutamine + H2O <=> AMP + Diphosphate + NAD+ + L-Glutamate (R00257, EC 6.3.5.1). Catalysed by NAD+ synthase (glutamine-hydrolysing): NADSYN1 (103243603).

Further reactions:
* Nicotinate D-ribonucleotide <=> Nicotinate. Nicotinate D-ribonucleotide + Diphosphate + ADP + Orthophosphate <=> Nicotinate + 5-Phospho-alpha-D-ribose 1-diphosphate + ATP + H2O + H+ (R01724, EC 6.3.4.21). Catalysed by nicotinate phosphoribosyltransferase: NAPRT (103237570).
* Nicotinate D-ribonucleotide => Nicotinate D-ribonucleoside. Nicotinate D-ribonucleotide + H2O <=> Nicotinate D-ribonucleoside + Orthophosphate (R03346, EC 3.1.3.5). Catalysed by 5'-nucleotidase: NT5C1B (103220742), NT5C1A (103225054), NT5C2 (103216452), NT5C (103243056), NT5M (103242471), NT5DC4 (103241374); 5'-nucleotidase: NT5E (103240043).
* Nicotinate D-ribonucleoside <=> Nicotinate. Nicotinate D-ribonucleoside + Orthophosphate <=> Nicotinate + alpha-D-Ribose 1-phosphate + H+ (R02295, EC 2.4.2.1). Catalysed by purine-nucleoside phosphorylase: PNP (103231345).
* Nicotinate D-ribonucleoside => Nicotinate D-ribonucleotide. Nicotinate D-ribonucleotide + ADP <=> Nicotinate D-ribonucleoside + ATP (R03347, EC 2.7.1.173). Catalysed by nicotinamide/nicotinate riboside kinase: NMRK2 (103233721), NMRK1 (103219602).
* Deamino-NAD+ => Nicotinate D-ribonucleotide. Deamino-NAD+ + H2O <=> AMP + Nicotinate D-ribonucleotide (R03004, EC 3.6.1.22, 3.6.1.9). Catalysed by ectonucleotide pyrophosphatase/phosphodiesterase family member 1/3: ENPP1 (103240372), ENPP3 (103240374); NAD+ diphosphatase: NUDT12 (103244294).
* NAD+ => Nicotinamide. NAD+ + H2O <=> Nicotinamide + ADP-ribose (R00102, EC 3.2.2.6). Catalysed by ADP-ribosyl cyclase 1: CD38 (103246326); ADP-ribosyl cyclase 2: BST1 (103246328).
* Nicotinamide => 1-Methylnicotinamide. S-Adenosyl-L-methionine + Nicotinamide + H+ <=> S-Adenosyl-L-homocysteine + 1-Methylnicotinamide (R01269, EC 2.1.1.1). Catalysed by nicotinamide N-methyltransferase: NNMT (103248504).
* 1-Methylnicotinamide => N1-Methyl-4-pyridone-5-carboxamide. 1-Methylnicotinamide + Oxygen + H2O <=> N1-Methyl-4-pyridone-5-carboxamide + Hydrogen peroxide + H+ (R04085, EC 1.2.3.1). Catalysed by aldehyde oxidase: 103217611, 103217617, 103217619.
* 1-Methylnicotinamide => N1-Methyl-2-pyridone-5-carboxamide. 1-Methylnicotinamide + Oxygen + H2O <=> N1-Methyl-2-pyridone-5-carboxamide + Hydrogen peroxide + H+ (R08408, EC 1.2.3.1). Catalysed by aldehyde oxidase: 103217611, 103217617, 103217619.
* NAD+ => Nicotinamide D-ribonucleotide. NAD+ + H2O <=> AMP + Nicotinamide D-ribonucleotide (R00103, EC 3.6.1.22, 3.6.1.9). Catalysed by ectonucleotide pyrophosphatase/phosphodiesterase family member 1/3: ENPP1, ENPP3; NAD+ diphosphatase: NUDT12.
* Nicotinamide D-ribonucleotide <=> NAD+. ATP + Nicotinamide D-ribonucleotide <=> Diphosphate + NAD+ (R00137, EC 2.7.7.1, 2.7.7.18). Catalysed by nicotinamide mononucleotide adenylyltransferase: NMNAT1, NMNAT3, NMNAT2.
* NAD+ => NADP+. ATP + NAD+ <=> ADP + NADP+ (R00104, EC 2.7.1.23). Catalysed by NAD+ kinase: NADK (103225780), NADK2 (103215139).
* NADP+ => Nicotinamide. NADP+ + Nicotinate <=> Nicotinamide + Nicotinic acid adenine dinucleotide phosphate (R00119, EC 2.4.99.20). Catalysed by ADP-ribosyl cyclase 1: CD38; ADP-ribosyl cyclase 2: BST1.
* NAD+ => Nicotinamide. NAD+ + Histone N6-acetyl-L-lysine + H2O <=> Nicotinamide + Histone-L-lysine + O-Acetyl-ADP-ribose + H+ (R10633, EC 2.3.1.286). Catalysed by NAD-dependent protein deacetylase sirtuin 1: SIRT1 (103216104); NAD-dependent protein deacetylase sirtuin 2: SIRT2 (103234644); NAD-dependent protein deacetylase sirtuin 3: SIRT3 (103234991); NAD-dependent protein deacetylase/lipoamidase sirtuin 4: SIRT4 (103239246); NAD-dependent protein deacetylase sirtuin 5: SIRT5 (103222143); NAD-dependent protein deacetylase sirtuin 6: SIRT6 (103233715); NAD-dependent protein deacetylase sirtuin 7: SIRT7 (103243740).
* NAD+ => Nicotinamide. NAD+ + Protein N6-acetyl-L-lysine + H2O <=> Nicotinamide + Protein lysine + O-Acetyl-ADP-ribose + H+ (R10634, EC 2.3.1.286). Catalysed by NAD-dependent protein deacetylase sirtuin 1: SIRT1; NAD-dependent protein deacetylase sirtuin 2: SIRT2; NAD-dependent protein deacetylase sirtuin 3: SIRT3; NAD-dependent protein deacetylase/lipoamidase sirtuin 4: SIRT4; NAD-dependent protein deacetylase sirtuin 5: SIRT5; NAD-dependent protein deacetylase sirtuin 6: SIRT6; NAD-dependent protein deacetylase sirtuin 7: SIRT7.
* NAD+ <=> NADP+. NADPH + NAD+ + H+ <=> NADP+ + NADH + H+ (R13176, EC 7.1.1.1). Catalysed by proton-translocating NAD(P)+ transhydrogenase: NNT (103215223).
* Nicotinamide D-ribonucleotide <=> Nicotinamide. Nicotinamide D-ribonucleotide + Diphosphate <=> Nicotinamide + 5-Phospho-alpha-D-ribose 1-diphosphate (R01271, EC 2.4.2.12). Catalysed by nicotinamide phosphoribosyltransferase: NAMPT (103226706).
* Nicotinamide D-ribonucleotide => Nicotinamide-beta-riboside. Nicotinamide D-ribonucleotide + H2O <=> Nicotinamide-beta-riboside + Orthophosphate (R02323, EC 3.1.3.5). Catalysed by 5'-nucleotidase: NT5C1B, NT5C1A, NT5C2, NT5C, NT5M, NT5DC4; 5'-nucleotidase: NT5E.
* Nicotinamide-beta-riboside <=> Nicotinamide. Nicotinamide-beta-riboside + Orthophosphate <=> Nicotinamide + alpha-D-Ribose 1-phosphate (R02294, EC 2.4.2.1). Catalysed by purine-nucleoside phosphorylase: PNP.
* Nicotinamide-beta-riboside => Nicotinamide D-ribonucleotide. ATP + Nicotinamide-beta-riboside <=> ADP + Nicotinamide D-ribonucleotide (R02324, EC 2.7.1.22). Catalysed by nicotinamide/nicotinate riboside kinase: NMRK2, NMRK1.

Modules complete in this genome:
* NAD biosynthesis, tryptophan => quinolinate => NAD (M00912)
